One subsystem of EMBL GEMs Desulfovibrio fructosivorans JJ, a genome-scale metabolic model of Desulfovibrio fructosivorans JJ: 4 reactions and 3 genes.
The model file names no subsystems; reactions are grouped by the subsystem or pathway that their identifiers have in BiGG, VMH, KEGG or MetaCyc, so a group may be only a fragment of its pathway.

1. Adenylate kinase (d form)
   DAMP + DATP <-> 2 DADP  (cytosol)
   Genes: WP_005996472.1

2. Adenylate kinase
   CMP + CTP <-> 2 CDP  (cytosol)
   Genes: WP_005996472.1

3. Adenylate kinase
   CTP + DCMP <-> CDP + DCDP  (cytosol)
   Genes: WP_005996472.1

4. Sulfate adenylyltransferase, EC 2.7.7.4
   ATP + H+ + Sulfate -> Adenosine 5'-phosphosulfate + Diphosphate  (cytosol)
   Genes: WP_005994703.1 or WP_005995471.1

Genes: WP_005996472.1, WP_005994703.1, WP_005995471.1

Subsystem: Nucleotides